Pathway: alpha-Linolenic acid metabolism - Mycobacterium sp. MCS
KEGG pathway mmc00592
Organism: Mycobacterium sp. MCS (Prokaryotes > Bacteria > Actinomycetota > Mycobacterium)
The steps and any description are KEGG's general ones. This genome's genes are matched to them by orthology.
Class: Metabolism > Lipid metabolism

Reactions
- OPC8-CoA => trans-2-Enoyl-OPC8-CoA. OPC8-CoA + FAD <=> trans-2-Enoyl-OPC8-CoA + FADH2 (R07888, EC 1.3.3.6). Catalysed by acyl-CoA oxidase: Mmcs_3435.
- 3-Oxo-OPC8-CoA => OPC6-CoA. OPC6-CoA + Acetyl-CoA <=> CoA + 3-Oxo-OPC8-CoA (R07891, EC 2.3.1.16). Catalysed by acetyl-CoA acyltransferase: Mmcs_2317, Mmcs_3741, Mmcs_4080, Mmcs_4174, Mmcs_1769, Mmcs_3796.
- OPC6-CoA => trans-2-Enoyl-OPC6-CoA. OPC6-CoA + FAD <=> trans-2-Enoyl-OPC6-CoA + FADH2 (R07892, EC 1.3.3.6). Catalysed by acyl-CoA oxidase: Mmcs_3435.
- 3-Oxo-OPC6-CoA => OPC4-CoA. OPC4-CoA + Acetyl-CoA <=> CoA + 3-Oxo-OPC6-CoA (R07895, EC 2.3.1.16). Catalysed by acetyl-CoA acyltransferase: Mmcs_2317, Mmcs_3741, Mmcs_4080, Mmcs_4174, Mmcs_1769, Mmcs_3796.
- OPC4-CoA => trans-2-Enoyl-OPC4-CoA. OPC4-CoA + FAD <=> trans-2-Enoyl-OPC4-CoA + FADH2 (R07896, EC 1.3.3.6). Catalysed by acyl-CoA oxidase: Mmcs_3435.
- 3-Oxo-OPC4-CoA => (+)-7-Isojasmonic acid CoA. (+)-7-Isojasmonic acid CoA + Acetyl-CoA <=> CoA + 3-Oxo-OPC4-CoA (R07899, EC 2.3.1.16). Catalysed by acetyl-CoA acyltransferase: Mmcs_2317, Mmcs_3741, Mmcs_4080, Mmcs_4174, Mmcs_1769, Mmcs_3796.
